Oxidative phosphorylation in Halomonas huangheensis

Class: Energy metabolism. Proteins placed by automatic annotation (unreviewed entries).

Member: cytochrome-c oxidase (EC 7.1.1.9). Genes: BJB45_02715 (W1N552), BJB45_16005 (W1NB51)
  4 Fe(II)-[cytochrome c] + O2 + 8 H(+)(in) = 4 Fe(III)-[cytochrome c] + 2 H2O + 4 H(+)(out) [RHEA:11436]
Other members. Genes: BJB45_02700 (W1N3B4)
